Propanoate metabolism - Lonsdalea britannica
KEGG pathway lbq00640
Organism: Lonsdalea britannica (Prokaryotes > Bacteria > Enterobacteria > Lonsdalea)
Projected from a reference pathway through KEGG orthologs, so not all of it need apply to this organism.
Class: Metabolism > Carbohydrate metabolism

## Reactions
  (Z)-But-2-ene-1,2,3-tricarboxylate <=> (2S,3R)-3-Hydroxybutane-1,2,3-tricarboxylate. (2S,3R)-3-Hydroxybutane-1,2,3-tricarboxylate <=> (Z)-But-2-ene-1,2,3-tricarboxylate + H2O (R04425, EC 4.2.1.99). Catalysed by aconitate hydratase 2 / 2-methylisocitrate dehydratase: acnB (CKQ53_02290); aconitate hydratase A / 2-methylisocitrate dehydratase: acnA (CKQ53_12790).
  Propanoyl-CoA <=> Propionyladenylate. Propionyladenylate + CoA <=> AMP + Propanoyl-CoA (R00926, EC 6.2.1.1). Catalysed by acetyl-CoA synthetase: acs (CKQ53_08395).
  Propionyladenylate <=> Propanoate. ATP + Propanoate <=> Diphosphate + Propionyladenylate (R01354, EC 6.2.1.1). Catalysed by acetyl-CoA synthetase: acs.
  Propanoyl phosphate <=> Propanoyl-CoA. Propanoyl-CoA + Orthophosphate <=> Propanoyl phosphate + CoA (R00921, EC 2.3.1.8). Catalysed by phosphate acetyltransferase: CKQ53_16820.
  2-Oxobutanoate <=> Propanoyl-CoA. 2-Oxobutanoate + CoA <=> Propanoyl-CoA + Formate (R06987, EC 2.3.1.54). Catalysed by formate C-acetyltransferase: pflB (CKQ53_15270).
  Enzyme N6-(dihydrolipoyl)lysine => Enzyme N6-(lipoyl)lysine. Enzyme N6-(dihydrolipoyl)lysine + NAD+ <=> Enzyme N6-(lipoyl)lysine + NADH + H+ (R07618, EC 1.8.1.4). Catalysed by dihydrolipoyl dehydrogenase: lpdA (CKQ53_02315).
  Propanoate <=> Propanoyl phosphate. ATP + Propanoate <=> ADP + Propanoyl phosphate (R01353, EC 2.7.2.1). Catalysed by acetate kinase: CKQ53_16815.
  Propenoyl-CoA => Propanoyl-CoA. Propanoyl-CoA + NADP+ <=> Propenoyl-CoA + NADPH + H+ (R00919, EC 1.3.1.-). Catalysed by acrylyl-CoA reductase (NADPH): CKQ53_06425.
  beta-Alanine <=> 3-Oxopropanoate. beta-Alanine + 2-Oxoglutarate <=> 3-Oxopropanoate + L-Glutamate (R00908, EC 2.6.1.19). Catalysed by 4-aminobutyrate aminotransferase: CKQ53_13465.
  Acetyl-CoA => Malonyl-CoA. ATP + Acetyl-CoA + HCO3- <=> ADP + Orthophosphate + Malonyl-CoA (R00742, EC 6.4.1.2). Catalysed by acetyl-CoA carboxylase, biotin carboxylase subunit: accC (CKQ53_06400); acetyl-CoA carboxylase carboxyl transferase subunit alpha: accA (CKQ53_09260); acetyl-CoA carboxylase carboxyl transferase subunit beta: accD (CKQ53_16885); acetyl-CoA carboxylase biotin carboxyl carrier protein: accB (CKQ53_06405), CKQ53_16135.
  Succinate <=> Succinyl-CoA. ATP + Succinate + CoA <=> ADP + Orthophosphate + Succinyl-CoA (R00405, EC 6.2.1.5). Catalysed by succinyl-CoA synthetase alpha subunit: CKQ53_10575; succinyl-CoA synthetase beta subunit: CKQ53_10570.
  Glycerone phosphate => Methylglyoxal. Glycerone phosphate <=> Methylglyoxal + Orthophosphate (R01016, EC 4.2.3.3). Catalysed by methylglyoxal synthase: CKQ53_17465.
  Methylglyoxal => Hydroxyacetone. Methylglyoxal + NADPH + H+ <=> Hydroxyacetone + NADP+ (R02528, EC 1.1.1.-). Catalysed by NADP-dependent alcohol dehydrogenase: CKQ53_06865.
  Hydroxyacetone => Propane-1,2-diol. Propane-1,2-diol + NAD+ <=> Hydroxyacetone + NADH + H+ (R10717, EC 1.1.1.6). Catalysed by glycerol dehydrogenase: CKQ53_09435.
  (S)-Lactaldehyde <=> Methylglyoxal. (S)-Lactaldehyde + NAD+ <=> Methylglyoxal + NADH + H+ (R10715, EC 1.1.1.6). Catalysed by glycerol dehydrogenase: CKQ53_09435.
